Gluconeogenesis in [Mycoplasma] phocae

Class: Carbohydrate biosynthesis. Proteins placed by automatic annotation (unreviewed entries).

Member: triose-phosphate isomerase (EC 5.3.1.1). Genes: DA803_00900 (A0A2Z5IQR6)
  D-glyceraldehyde 3-phosphate = dihydroxyacetone phosphate [RHEA:18585]
